AGORA2 Fusobacterium nucleatum subsp polymorphum ATCC 10953: Ubiquinone and other terpenoid-quinone biosynthesis
Organism: Fusobacterium nucleatum subsp polymorphum ATCC 10953
14 reactions.

1. 2 succinyl 6 hydroxy 2 4 cyclohexadiene 1 carboxylate synthase (2S6HCC), EC 4.2.99.20, 2.2.1.9
   2-Oxoglutarate + H+ + Isochorismate <=> 2-Succinyl-6-hydroxy-2,4-cyclohexadiene-1-carboxylate + CO2 + Pyruvate  (cytosol)
   MetaNetX MNXR27537

2. Hydroxybenzoate octaprenyltransferase (HBZOPT), EC 2.5.1.39
   4-hydroxybenzoate + all-trans-Octaprenyl diphosphate => 3-Octaprenyl-4-hydroxybenzoate + Diphosphate  (cytosol)
   MetaNetX MNXR55621

3. Octaprenyl-hydroxybenzoate decarboxylase (OPHBDC), EC 4.1.1.-
   3-Octaprenyl-4-hydroxybenzoate + H+ => 2-Octaprenylphenol + CO2  (cytosol)
   MetaNetX MNXR3978

4. 2-Octaprenylphenol hydroxylase (anaerobic) (OPHHX3)
   2-Octaprenylphenol + 2 ATP + 3 H2O + NAD+ => 2-Octaprenyl-6-hydroxyphenol + 2 ADP + 3 H+ + NADH + 2 phosphate  (cytosol)
   MetaNetX MNXR3981

5. 2-octaprenyl-6-hydroxyphenol methylase (OHPHM), EC 2.1.1.222, 2.1.1.64
   2-Octaprenyl-6-hydroxyphenol + S-Adenosyl-L-methionine => 2-Octaprenyl-6-methoxyphenol + S-Adenosyl-L-homocysteine + H+  (cytosol)
   MetaNetX MNXR3953

6. 2-octaprenyl-6-methoxyphenol hydroxylase (anaerobic) (OMPHHX3), EC 1.14.13.-
   2-Octaprenyl-6-methoxyphenol + 2 ATP + 3 H2O + NAD+ => 2-Octaprenyl-6-methoxy-1,4-benzoquinol + 2 ADP + 3 H+ + NADH + 2 phosphate  (cytosol)

7. 2-Octaprenyl-6-methoxy-benzoquinol methylase (OMBZLM), EC 2.1.1.201
   2-Octaprenyl-6-methoxy-1,4-benzoquinol + S-Adenosyl-L-methionine => 2-Octaprenyl-3-methyl-6-methoxy- 1,4-benzoquinol + S-Adenosyl-L-homocysteine + H+  (cytosol)
   MetaNetX MNXR69584

8. 2-Octaprenyl-3-methyl-6-methoxy-1,4-benzoquinol hydroxylase (anaerobic) (OMMBLHX3), EC 1.14.13.-
   2-Octaprenyl-3-methyl-6-methoxy- 1,4-benzoquinol + 2 ATP + 3 H2O + NAD+ => 2-Octaprenyl-3-methyl-5-hydroxy-6-methoxy-1,4-benzoquinol + 2 ADP + 3 H+ + NADH + 2 phosphate  (cytosol)
   MetaNetX MNXR69587

9. 3-Dimethylubiquinonol 3-methyltransferase (DMQMT), EC 2.1.1.64
   2-Octaprenyl-3-methyl-5-hydroxy-6-methoxy-1,4-benzoquinol + S-Adenosyl-L-methionine => S-Adenosyl-L-homocysteine + H+ + Ubiquinol-8  (cytosol)
   MetaNetX MNXR1632

10. S-adenosylmethione:2-demthylmenaquinone methyltransferase (menaquinone 7), reversed (AMMQT7rev), EC 2.1.1.163
   S-Adenosyl-L-homocysteine + H+ + Menaquinone 7 => 2-Demethylmenaquinone 7 + S-Adenosyl-L-methionine  (cytosol)
   MetaNetX MNXR81103

11. 1,4-dihydroxy-2-naphthoate polyprenyltransferase (DHNAOT7), EC 2.5.1.74
   2-Demethylmenaquinone 7 + CO2 + NADH + Diphosphate => 1,4-Dihydroxy-2-naphthoate + all-trans-Heptaprenyl diphosphate + NAD+  (cytosol)
   MetaNetX MNXR79883

12. 1,4-dihydroxy-2-naphthoate octaprenyltransferase (DHNAOT4), EC 2.5.1.74
   1,4-Dihydroxy-2-naphthoate + H+ + all-trans-Octaprenyl diphosphate => 2-Demethylmenaquinol 8 + CO2 + Diphosphate  (cytosol)
   MetaNetX MNXR55224

13. S-adenosylmethione:2-demthylmenaquinole methyltransferase (menaquinone 8) (AMMQLT8), EC 2.1.1.163
   2-Demethylmenaquinol 8 + S-Adenosyl-L-methionine => S-Adenosyl-L-homocysteine + H+ + Menaquinol 8  (cytosol)
   MetaNetX MNXR710

14. S-adenosylmethione:2-demthylmenaquinone methyltransferase (menaquinone 8) (AMMQT8r)
   2-Demethylmenaquinone 8 + S-Adenosyl-L-methionine <=> S-Adenosyl-L-homocysteine + H+ + Menaquinone 8  (cytosol)
   MetaNetX MNXR68360